A KEGG organism pathway
Organism: Metallumcola ferriviriculae (Prokaryotes > Bacteria > Clostridia > Metallumcola)
Genes are placed on KEGG's reference pathway by orthology. The organism may not use every step.
Only part of this genome's gene assignments is listed here.

Reactions:
* L-Glutamate => L-Glutamyl 5-phosphate. ATP + L-Glutamate <=> ADP + L-Glutamyl 5-phosphate (R00239, EC 2.7.2.11). Catalysed by glutamate 5-kinase: proB (MFMK1_001051).

This pathway is Carbapenem biosynthesis - Metallumcola ferriviriculae.
KEGG pathway dbc00332
Class: Metabolism > Biosynthesis of other secondary metabolites

Carbapenems are broad-spectrum beta-lactam antibiotics, which are often considered as the antibiotics of last resort. A naturally occurring carbapenem, thienamycin, was first discovered in Streptomyces cattleya. This diagram shows how a simple carbapenem, carbapenem-3-carboxylate, is synthesized from malonyl-CoA and pyrroline-5-carboxylate. For structurally complex carbapenems, such as thienamycin, olivanic acid, epi-thienamycin and carbapenems of the OA-6129 group, uncertainty remains about the mechanism and timing for the inversion of the C-5 carbapenam bridgehead, the desaturation of the C-2/C-3 bond and the attachment of the C-2 and C-6 side chains.
